Photosynthesis > photophosphorylation > ATP synthase complex > peripheral CF1 subcomplex > subunit alpha
Galdieria sulphuraria, MapMan bin assignment (Mercator4 X4, Ensembl Plants 39)

Identifier: 1.1.9.2.1
Parent bin: Photosynthesis > photophosphorylation > ATP synthase complex > peripheral CF1 subcomplex

Genes assigned to this bin (1):
- Gasu_40630
